One subsystem of Corynebacterium-Pseudopelargi (paromita98/RECONSTRUCTION-OF-GENOME-SCALE-METABOLIC-MODEL), a genome-scale metabolic model of Corynebacterium pseudopelargi: 13 reactions and 6 genes.

reaction | equation | compartment | EC | gene rule | PMID
CTP: 2-C-Methyl-D-erythritol 4-phosphate cytidylyltransferase | CTP + 2-C-methyl-D-erythritol4-phosphate ⇌ PPi + 4--cytidine5-diphospho-2-C-methyl-D-erythritol | cytosol | 2.7.7.60 | - | -
ATP:4-(Cytidine 5'-diphospho)-2-C-methyl-D-erythritol 2-phosphotransferase | ATP + 4--cytidine5-diphospho-2-C-methyl-D-erythritol → H+ + ADP + 2-phospho-4--cytidine5-diphospho-2-C-methyl-D-erythritol | cytosol | 2.7.1.148 | NZ_CP033898_1_1628125_1627250 | -
2-Phospho-4-(cytidine 5'-diphospho)-2-C-methyl-D-erythritol CMP-lyase (cyclizing) | 2-phospho-4--cytidine5-diphospho-2-C-methyl-D-erythritol → CMP + 2-C-methyl-D-erythritol2-4-cyclodiphosphate | cytosol | 4.6.1.12 | - | -
(E)-4-hydroxy-3-methylbut-2-en-1-yl-diphosphate:protein-disulfide | 2-C-methyl-D-erythritol2-4-cyclodiphosphate + Protein dithiol → H2O + 1-Hydroxy-2-methyl-2-butenyl 4-diphosphate + Protein disulfide | cytosol | 1.17.7.1, 1.17.4.3 | NZ_CP033898_1_927830_928918 | -
isopentenyl-diphosphate:NAD(P)+ oxidoreductase | H+ + NADPH + 1-Hydroxy-2-methyl-2-butenyl 4-diphosphate → H2O + NADP + Isopentenyldiphosphate | cytosol | 1.17.7.4, 1.17.1.2 | NZ_CP033898_1_1563467_1562460 | -
Isopentenyl-diphosphate delta3-delta2-isomerase | Isopentenyldiphosphate ⇌ DMAPP | cytosol | 5.3.3.2 | - | -
1-hydroxy-2-methyl-2-(E)-butenyl 4-diphosphate reductase (dmpp) | H2O + NAD + DMAPP → H+ + NADH + 1-Hydroxy-2-methyl-2-butenyl 4-diphosphate | cytosol | 1.17.7.4, 1.17.1.2 | NZ_CP033898_1_1563467_1562460 | -
dimethyallyl diphosphate:NADP+ oxidoreductase | H+ + NADPH + 1-Hydroxy-2-methyl-2-butenyl 4-diphosphate → H2O + NADP + DMAPP | cytosol | 1.17.7.4, 1.17.1.2 | NZ_CP033898_1_1563467_1562460 | -
isopentenyl-diphosphate:NAD+ oxidoreductase | H+ + NADH + 1-Hydroxy-2-methyl-2-butenyl 4-diphosphate → H2O + NAD + Isopentenyldiphosphate | cytosol | 1.17.7.4, 1.17.1.2 | NZ_CP033898_1_1563467_1562460 | -
(E)-4-hydroxy-3-methylbut-2-enyl-diphosphate synthase | 2 H+ + 2-C-methyl-D-erythritol2-4-cyclodiphosphate + 2 Reducedferredoxin → H2O + 1-Hydroxy-2-methyl-2-butenyl 4-diphosphate + 2 Oxidizedferredoxin | cytosol | 1.17.7.3 | NZ_CP033898_1_927827_928897 | -
1-Deoxy-D-xylulose-5-phosphate pyruvate-lyase (carboxylating) | H+ + Pyruvate + Glyceraldehyde3-phosphate → CO2 + 1-deoxy-D-xylulose5-phosphate | cytosol | 2.2.1.7, 4.1.3.37 | NZ_CP033898_1_1050663_1052558 | -
1-Deoxy-D-xylulose-5-phosphate isomeroreductase | NADP + 2-C-methyl-D-erythritol4-phosphate ⇌ H+ + NADPH + 1-deoxy-D-xylulose5-phosphate | cytosol | 1.1.1.267 | NZ_CP033898_1_925184_926323 | -
Isopentenyl phosphate isomerase | Isopentenyl phosphate ⇌ DMAP | cytosol | 5.3.3.2 | - | -

Subsystem: methylerythritol phosphate pathway II